MapMan bin: Cell cycle organisation > mitosis and meiosis > sister chromatid separation > cohesin regulator complex > mitotic-specific Kleisin-type component SCC1
Species: Oropetium thomaeum
Database: MapMan bin assignment (PLAZA 5.0)
Identifier: 13.3.4.1.3
Parent bin: Cell cycle organisation > mitosis and meiosis > sister chromatid separation > cohesin regulator complex

Genes assigned to this bin (2):
- Ot_Chr4_g25142
- Ot_Chr9_g13849
